Organism: Setaria italica
Source: MapMan bin assignment (PLAZA 5.0)

Genes assigned to this bin (1):
- Seita.5G394500

MapMan bin: Cell cycle organisation > DNA replication > elongation > DNA polymerase alpha complex > catalytic component POLA1
Identifier: 13.2.3.1.1
Parent bin: Cell cycle organisation > DNA replication > elongation > DNA polymerase alpha complex
